Organism: Amycolatopsis balhimycina DSM 5908. Proteins placed by automatic annotation (unreviewed entries).

Sub-pathway: S-adenosyl-L-methionine from L-methionine
Step 1 of 1: methionine adenosyltransferase (EC 2.5.1.6). Genes: metK (DMA12_37210, A0A428W2L8)
  L-methionine + ATP + H2O = S-adenosyl-L-methionine + phosphate + diphosphate [RHEA:21080]

Pathway: S-adenosyl-L-methionine biosynthesis (amino-acid biosynthesis) in Amycolatopsis balhimycina DSM 5908.
